Organism: Durio zibethinus
Source: MapMan bin assignment (PLAZA 5.0)

Subgroup 1 (3):
Duzib150G0341, Duzib160G0038, Duzib168G0791

MapMan bin: Protein modification > lipidation > N-terminal myristoylation
Identifier: 18.3.1
Parent bin: Protein modification > lipidation
Child terms with annotated genes: Protein modification > lipidation > N-terminal myristoylation > N-myristoyltransferase (3)
